Pathway: Selenocompound metabolism - Centruroides vittatus (striped bark scorpion)
KEGG pathway cvs00450
Organism: Centruroides vittatus (striped bark scorpion) (Eukaryotes > Animals > other Arthropods > Chelicerates)
Genes are placed on KEGG's reference pathway by orthology. The organism may not use every step.
Only part of this genome's gene assignments is listed here.
Class: Metabolism > Metabolism of other amino acids

Reactions
- L-Selenocysteine => L-Alanine + Hydrogen selenide. L-Selenocysteine + Reduced acceptor <=> Hydrogen selenide + L-Alanine + Acceptor (R03599, EC 4.4.1.16). Catalysed by selenocysteine lyase: 136986884.
- Hydrogen selenide => Selenophosphoric acid. ATP + Hydrogen selenide + H2O <=> AMP + Selenophosphoric acid + Orthophosphate (R03595, EC 2.7.9.3). Catalysed by selenide, water dikinase: Sps1 (136986609).
- O-Phosphoseryl-tRNA(Sec) + Selenophosphoric acid => L-Selenocysteinyl-tRNA(Sec). O-Phosphoseryl-tRNA(Sec) + Selenophosphoric acid + H2O <=> L-Selenocysteinyl-tRNA(Sec) + 2 Orthophosphate (R08224, EC 2.9.1.2). Catalysed by O-phospho-L-seryl-tRNASec:L-selenocysteinyl-tRNA synthase: SecS (136972621).
- Dimethyl selenide <=> Trimethylselenonium. S-Adenosyl-L-methionine + Dimethyl selenide <=> S-Adenosyl-L-homocysteine + Trimethylselenonium (R09370, EC 2.1.1.96). Catalysed by methyltransferase: 136987502.
- Selenate => Adenylyl selenate. ATP + Selenate <=> Diphosphate + Adenylyl selenate (R04929, EC 2.7.7.4). Catalysed by 3'-phosphoadenosine 5'-phosphosulfate synthase: Papss (136987886).
- Se-Methyl-L-selenocysteine => Methaneselenol. Se-Methyl-L-selenocysteine + H2O <=> Pyruvate + Ammonia + Methaneselenol (R09366, EC 4.4.1.1, 4.4.1.13). Catalysed by kynurenine---oxoglutarate transaminase / cysteine-S-conjugate beta-lyase / glutamine---phenylpyruvate transaminase: Kyat (136980200); cystathionine gamma-lyase: Cth (136975652), 136975653.
- Se-Methyl-L-selenocysteine => Methylselenopyruvate. Se-Methyl-L-selenocysteine + 4-Methylthio-2-oxobutanoic acid <=> Methylselenopyruvate + L-Methionine (R09373, EC 2.6.1.-). Catalysed by kynurenine---oxoglutarate transaminase / cysteine-S-conjugate beta-lyase / glutamine---phenylpyruvate transaminase: Kyat.
- L-Selenocystathionine => Selenohomocysteine. L-Selenocystathionine + H2O <=> Selenohomocysteine + Ammonia + Pyruvate (R04941, EC 4.4.1.13). Catalysed by kynurenine---oxoglutarate transaminase / cysteine-S-conjugate beta-lyase / glutamine---phenylpyruvate transaminase: Kyat.
- Selenohomocysteine => L-Selenomethionine. Selenohomocysteine + 5-Methyltetrahydropteroyltri-L-glutamate <=> L-Selenomethionine + Tetrahydropteroyltri-L-glutamate (R09365, EC 2.1.1.13). Catalysed by 5-methyltetrahydrofolate--homocysteine methyltransferase: 136979298.
- L-Selenomethionine => Methaneselenol. L-Selenomethionine + H2O <=> Methaneselenol + Ammonia + 2-Oxobutanoate (R04770, EC 4.4.1.1). Catalysed by cystathionine gamma-lyase: Cth, 136975653.
- L-Selenomethionine => Selenomethionyl-tRNA(Met). ATP + L-Selenomethionine + tRNA(Met) <=> AMP + Diphosphate + Selenomethionyl-tRNA(Met) (R04773, EC 6.1.1.10). Catalysed by methionyl-tRNA synthetase: MetRS-m (136968344), MetRS (136978716).
- L-Seryl-tRNA(Sec) => O-Phosphoseryl-tRNA(Sec). L-Seryl-tRNA(Sec) + ATP <=> O-Phosphoseryl-tRNA(Sec) + ADP (R08223, EC 2.7.1.164). Catalysed by O-phosphoseryl-tRNA(Sec) kinase: Pstk (136981308).
